One subsystem of EMBL GEMs Deinococcus frigens DSM 12807, a genome-scale metabolic model of Deinococcus frigens DSM 12807: 8 reactions and 4 genes.
The model file names no subsystems; reactions are grouped by the subsystem or pathway that their identifiers have in BiGG, VMH, KEGG or MetaCyc, so a group may be only a fragment of its pathway.

reaction | equation | compartment | EC | gene rule | PMID
Agmatine deaminase | Agmatine + H2O → H+ + Ammonium + N-Carbamoylputrescine | cytosol | 3.5.3.12 | WP_029478646.1 | -
N-carbamoylputrescine amidohydrolase | 2 H+ + 2 H2O + N-Carbamoylputrescine → Bicarbonate + Ammonium + Putrescine | cytosol | - | - | -
Allantoinase | Allantoin + H2O → Allantoate + H+ | cytosol | 3.5.2.5 | WP_029478999.1 | -
GLYCL 2 | CO2 + 5,10-Methylenetetrahydrofolate + NADH + Ammonium → Glycine + NAD+ + 5,6,7,8-Tetrahydrofolate | cytosol | 2.1.2.10 | WP_029478768.1 | -
Carboxylic acid dissociation | CO2 + H2O ⇌ Carbonic acid | cytosol | - | WP_051668295.1 | -
Nitrate reductase (Ubiquinol-8) | Ubiquinol-8 [cytosol] + Nitrate [periplasm] → Ubiquinone-8 [cytosol] + H2O [periplasm] + Nitrite [periplasm] | several | - | - | -
Nitrite Reductase (Menaquinole-8, periplasm) | 3 Menaquinol 8 [cytosol] + 2 H+ [periplasm] + Nitrite [periplasm] → 3 Menaquinone 8 [cytosol] + 2 H2O [periplasm] + Ammonium [periplasm] | several | - | - | -
Ureidoglycolate hydrolase | 2 H+ + H2O + (-)-Ureidoglycolate → CO2 + Glyoxylate + 2 Ammonium | cytosol | 3.5.3.19 | - | -

Genes: WP_029478646.1, WP_029478999.1, WP_029478768.1, WP_051668295.1

Subsystem: Nitrogen metabolism